Organism: Comamonas terrigena. Proteins placed by automatic annotation (unreviewed entries).

Sub-pathway: protein N(6)-(lipoyl)lysine from octanoyl-[acyl-carrier-protein]
Step 1 of 2: lipoyl(octanoyl) transferase (EC 2.3.1.181). Genes: lipB (CRM82_04325, A0A2A7V094)
  octanoyl-[ACP] + L-lysyl-[protein] = N(6)-octanoyl-L-lysyl-[protein] + holo-[ACP] + H(+) [RHEA:17665]
Step 2 of 2: lipoyl synthase (EC 2.8.1.8). Genes: lipA (CRM82_04320, A0A2A7URQ2)
  [[Fe-S] cluster scaffold protein carrying a second [4Fe-4S](2+) cluster] + N(6)-octanoyl-L-lysyl-[protein] + 2 oxidized [2Fe-2S]-[ferredoxin] + 2 S-adenosyl-L-methionine + 4 H(+) = [[Fe-S] cluster scaffold protein] + N(6)-[(R)-dihydrolipoyl]-L-lysyl-[protein] + 4 Fe(3+) + 2 hydrogen sulfide + 2 5'-deoxyadenosine + 2 L-methionine + 2 reduced [2Fe-2S]-[ferredoxin] [RHEA:16585]

Pathway: protein lipoylation via endogenous pathway (protein modification) in Comamonas terrigena.
